Cellular respiration > oxidative phosphorylation > NADH dehydrogenase complex > non-core modules > carbonic anhydrase component (gamma-CA)
Phyllostachys edulis, MapMan bin assignment (PLAZA 5.0)

Identifier: 2.4.1.4.10
Parent bin: Cellular respiration > oxidative phosphorylation > NADH dehydrogenase complex > non-core modules

Genes assigned to this bin (4):
- PH02Gene12655
- PH02Gene16046
- PH02Gene38073
- PH02Gene45424
